Protein export - Magallana gigas (Pacific oyster)
KEGG pathway crg03060
Organism: Magallana gigas (Pacific oyster) (Eukaryotes > Animals > other Protostomes > Mollusks)
Derived from the reference map by orthology, which does not show that the pathway is active here.
Class: Genetic Information Processing > Folding, sorting and degradation

[Genes]
  105320662: ATPase ASNA1 homolog [K01551; EC 7.3.2.7, 7.3.-.-]
  105317400: signal recognition particle subunit SRP14 [K03104]
  105330866: signal recognition particle subunit SRP19 [K03105]
  105345940: signal recognition particle 54 kDa protein [K03106; EC 3.6.5.4]
  105347779: signal recognition particle subunit SRP68 [K03107]
  105336377: signal recognition particle subunit SRP72 [K03108]
  105343170: uncharacterized protein [K03217]
  105346081: protein transport protein Sec61 subunit beta isoform X1 [K09481]
  105323261: LOW QUALITY PROTEIN: endoplasmic reticulum chaperone BiP [K09490; EC 5.6.1.10]
  105340370: 78 kDa glucose-regulated protein precursor [K09490; EC 5.6.1.10]
  105348461: endoplasmic reticulum chaperone BiP [K09490; EC 5.6.1.10]
  105333774: translocation protein SEC63 homolog isoform X1 [K09540]
  105326598: mitochondrial inner membrane protease subunit 1 [K09647; EC 3.4.21.-]
  105348945: mitochondrial inner membrane protease subunit 2 [K09648; EC 3.4.21.-]
  105317754: protein transport protein Sec61 subunit alpha [K10956]
  105329775: signal recognition particle receptor subunit beta [K12272]
  105331600: translocation protein SEC62 [K12275]
  105340191: signal peptidase complex subunit 1 [K12946; EC 3.4.-.-]
  105341192: signal peptidase complex subunit 2 [K12947; EC 3.4.-.-]
  105336249: signal peptidase complex subunit 3 [K12948; EC 3.4.-.-]
  105317691: signal peptidase complex catalytic subunit SEC11A isoform X1 [K13280; EC 3.4.21.89]
  105325007: signal recognition particle receptor subunit alpha [K13431]
  105318249: guided entry of tail-anchored proteins factor 1 [K22384]
  105341015: Golgi to ER traffic protein 4 homolog [K23387]
  117682151: ubiquitin-like protein 4A isoform X1 [K23388]
  105343421: large proline-rich protein BAG6 isoform X1 [K23390]
  105321114: SRP-independent targeting protein 2 [K27164]
